# RNA processing > organelle machinery > ribonuclease activities > endoribonuclease (CSP41)

Organism: Actinidia chinensis
Source: MapMan bin assignment (PLAZA 5.0)

Genes assigned to this bin (4):
Actinidia27688 Actinidia21113 Actinidia35506 Actinidia16883

Identifier: 16.11.1.5
Parent bin: RNA processing > organelle machinery > ribonuclease activities
